Bacillus sp. PPSBB_2
====================

Carbohydrate-active enzymes of this genome, by CAZy family (locus or protein name [GenBank protein]).
Taxonomy ID: 3123319
Lineage: cellular organisms; Bacteria; Bacillati; Bacillota; Bacilli; Caryophanales; Bacillaceae; Bacillus; unclassified Bacillus (in: firmicutes)
Glycoside Hydrolases (GH) in 28 proteins; GlycosylTransferases (GT) in 47 proteins; Carbohydrate Esterases (CE) in 13 proteins; Auxiliary Activitys (AA) in 2 proteins; Carbohydrate-Binding Modules (CBM) in 14 proteins

GH4 (1): V6946_27825 (CelF) [WXK71545.1]
GH8 (1): V6946_14025 [WXK74289.1]
GH13 (5): V6946_03140 (TreC) [WXK72339.1]; V6946_17815 (AmyS) [WXK69703.1]; V6946_05995 [WXK72841.1]; V6946_21385 (MalL) [WXK70372.1]; V6946_02040 [WXK72145.1]
GH18 (1): V6946_19645 [WXK70038.1]
GH18+CE4+GT2 (1): V6946_17490 [WXK74438.1]
GH23 (2): V6946_19505 [WXK74446.1]; V6946_12620 [WXK74058.1]
GH25 (3): V6946_11625 [WXK73880.1]; V6946_19405 [WXK69993.1]; V6946_14765 [WXK69163.1]
GH32 (1): V6946_04015 (ScrB) [WXK72479.1]
GH73 (2): V6946_12635 [WXK74061.1]; V6946_04650 [WXK72599.1]
GH113 (1): V6946_16565 [WXK69481.1]
GH126 (1): V6946_27895 [WXK71559.1]
GH170 (3): V6946_04210 [WXK72516.1]; V6946_04375 [WXK72546.1]; V6946_04180 [WXK72510.1]
GHnc (1): V6946_09920 [WXK73579.1]
GT1 (3): V6946_13630 [WXK74234.1]; V6946_10615 [WXK73702.1]; V6946_14620 [WXK69135.1]
GT2 (9): V6946_06520 [WXK72938.1]; V6946_17510 [WXK69647.1]; V6946_28970 [WXK71756.1]; V6946_28985 [WXK71759.1]; V6946_27980 [WXK71575.1]; V6946_08430 [WXK73304.1]; V6946_06500 [WXK72934.1]; V6946_29000 [WXK71762.1]; V6946_11400 [WXK73839.1]
GT2+GT2 (6): V6946_15720 [WXK69339.1]; V6946_02430 [WXK72214.1]; V6946_15740 [WXK69342.1]; V6946_09785 [WXK73552.1]; V6946_02445 [WXK74370.1]; V6946_15735 [WXK74419.1]
GT4 (5): V6946_08095 (BshA) [WXK73243.1]; V6946_28940 [WXK71750.1]; V6946_28170 (fragment) [WXK71610.1]; V6946_08435 [WXK73305.1]; V6946_25350 [WXK71112.1]
GT4+GT2 (1): V6946_01575 [WXK72061.1]
GT5 (1): V6946_25980 (GlgA) [WXK71229.1]
GT26 (2): V6946_15030 [WXK69214.1]; V6946_28935 [WXK71749.1]
GT28 (4): V6946_19765 [WXK70061.1]; V6946_22650 (MurG) [WXK70602.1]; V6946_02465 [WXK72220.1]; V6946_20570 (MurG) [WXK74451.1]
GT35 (1): V6946_25975 (GlgP) [WXK71228.1]
GT51 (6): V6946_02680 [WXK72251.1]; V6946_07695 [WXK73164.1]; V6946_28710 [WXK71705.1]; V6946_11685 [WXK73891.1]; V6946_05480 [WXK72750.1]; V6946_08165 [WXK73257.1]
GT102 (1): V6946_11405 [WXK73840.1]
GT119 (4): V6946_06495 [WXK72933.1]; V6946_20575 (SpovE) [WXK70219.1]; V6946_21045 [WXK70306.1]; V6946_22165 [WXK70512.1]
GT121 (1): V6946_08425 [WXK73303.1]
GTnc+GTnc (1): V6946_17985 [WXK69733.1]
CE4 (10): V6946_20045 [WXK70115.1]; V6946_19105 (PdaB) [WXK69939.1]; V6946_02335 (PdaA) [WXK72196.1]; V6946_00795 (PdaB) [WXK71956.1]; V6946_15355 [WXK69273.1]; V6946_16175 [WXK69419.1]; V6946_09945 [WXK73584.1]; V6946_09220 [WXK73448.1]; V6946_27800 [WXK71540.1]; V6946_09880 [WXK73571.1]
CE9 (1): V6946_21610 (NagA) [WXK74458.1]
CE14 (1): V6946_08090 (Bshb1) [WXK73242.1]
AA10 (1): V6946_14800 [WXK69170.1]
AA10+CBM5 (1): V6946_14615 [WXK69134.1]
CBM32 (1): V6946_09430 [WXK73489.1]
CBM34+GH13 (1): V6946_21380 [WXK70371.1]
CBM41+CBM48+GH13 (1): V6946_14315 (PulA) [WXK74341.1]
CBM48+GH13 (1): V6946_25995 (GlgB) [WXK71232.1]
CBM50 (4): V6946_07850 [WXK73195.1]; V6946_23890 (SpoviD) [WXK70837.1]; V6946_23510 (SafA) [WXK70768.1]; V6946_07815 [WXK73188.1]
CBM50+CBM50 (1): V6946_19840 [WXK70074.1]
CBM50+CBM50+GH18 (1): V6946_19050 [WXK69928.1]
CBM68+CBM48+GH13 (1): V6946_25070 (PulA) [WXK71059.1]